Pathway: Butanoate metabolism - Mycobacterium avium 104
KEGG pathway mav00650
Organism: Mycobacterium avium 104 (Prokaryotes > Bacteria > Actinomycetota > Mycobacterium)
Derived from the reference map by orthology, which does not show that the pathway is active here.
Class: Metabolism > Carbohydrate metabolism

[GABA (gamma-Aminobutyrate) shunt (module M00027, complete in this genome)]
(1) L-Glutamate => 4-Aminobutanoate. L-Glutamate <=> 4-Aminobutanoate + CO2 (R00261, EC 4.1.1.15). Catalysed by glutamate decarboxylase: MAV_4373.
(2) 4-Aminobutanoate <=> Succinate semialdehyde. 4-Aminobutanoate + 2-Oxoglutarate <=> Succinate semialdehyde + L-Glutamate (R01648, EC 2.6.1.19). Catalysed by 4-aminobutyrate aminotransferase / (S)-3-amino-2-methylpropionate transaminase / 5-aminovalerate transaminase: gabT (MAV_3470).
(3) Succinate semialdehyde => Succinate. Succinate semialdehyde + NAD+ + H2O <=> Succinate + NADH + H+ (R00713, EC 1.2.1.16). Catalysed by succinate-semialdehyde dehydrogenase / glutarate-semialdehyde dehydrogenase: MAV_4936. Alternatively: Succinate semialdehyde + NADP+ + H2O <=> Succinate + NADPH + H+ (R00714, EC 1.2.1.16, 1.2.1.79). Catalysed by succinate-semialdehyde dehydrogenase / glutarate-semialdehyde dehydrogenase: MAV_4936.

[Ketone body biosynthesis, acetyl-CoA => acetoacetate/3-hydroxybutyrate/acetone (module M00088, partly present)]
(1) Acetyl-CoA <=> Acetoacetyl-CoA. 2 Acetyl-CoA <=> CoA + Acetoacetyl-CoA (R00238, EC 2.3.1.16, 2.3.1.9). Catalysed by acetyl-CoA C-acetyltransferase: MAV_0636, MAV_0980, MAV_1076, MAV_1198, MAV_1544, MAV_1573, MAV_1596, MAV_1817, MAV_1842, MAV_1863, MAV_2127, MAV_2557, MAV_2584, MAV_2702, MAV_2851, MAV_4915, MAV_5079, MAV_5081.
(2) Acetoacetyl-CoA + Acetyl-CoA => (S)-3-Hydroxy-3-methylglutaryl-CoA. (S)-3-Hydroxy-3-methylglutaryl-CoA + CoA <=> Acetyl-CoA + H2O + Acetoacetyl-CoA (R01978, EC 2.3.3.10). Catalysed by hydroxymethylglutaryl-CoA synthase: MAV_5080.
(3) (S)-3-Hydroxy-3-methylglutaryl-CoA => Acetoacetate + Acetyl-CoA. (S)-3-Hydroxy-3-methylglutaryl-CoA <=> Acetyl-CoA + Acetoacetate (R01360, EC 4.1.3.4). Catalysed by hydroxymethylglutaryl-CoA lyase: MAV_4025.
(4) Acetoacetate <=> (R)-3-Hydroxybutanoate. Reaction R01361. No gene is listed for this step.
(5) From the product of step 3: Acetoacetate => Acetone. Reaction R01366. No gene is listed for this step.

[Further reactions]
  Acetoacetate <=> Acetoacetyl-CoA. Succinyl-CoA + Acetoacetate <=> Succinate + Acetoacetyl-CoA (R00410, EC 2.8.3.5). Catalysed by 3-oxoacid CoA-transferase: MAV_4786.
  Succinate <=> Fumarate. Quinone + Succinate <=> Hydroquinone + Fumarate (R02164, EC 1.3.5.1). Catalysed by succinate dehydrogenase flavoprotein subunit: sdhA (MAV_4299), MAV_4909; succinate dehydrogenase iron-sulfur subunit: MAV_4300, MAV_4910; succinate dehydrogenase cytochrome b subunit: sdhC (MAV_4297); succinate dehydrogenase membrane anchor subunit: MAV_4298.
  Pyruvate => (S)-2-Acetolactate. (S)-2-Acetolactate + CO2 <=> 2 Pyruvate (R00226, EC 2.2.1.6). Catalysed by acetolactate synthase I/II/III large subunit: MAV_0648, MAV_2365, MAV_3788, MAV_4424, MAV_4935, MAV_5203; acetolactate synthase I/III small subunit: ilvN (MAV_3851).
  Pyruvate => Acetyl-CoA. 2 Reduced ferredoxin + Acetyl-CoA + CO2 + 2 H+ <=> 2 Oxidized ferredoxin + Pyruvate + CoA (R01196, EC 1.2.7.11). Catalysed by 2-oxoglutarate/2-oxoacid ferredoxin oxidoreductase subunit alpha: MAV_1717; 2-oxoglutarate/2-oxoacid ferredoxin oxidoreductase subunit beta: orB (MAV_1718).
  Butanal => Butanoyl-CoA. Butanal + CoA + NAD+ <=> Butanoyl-CoA + NADH + H+ (R01172, EC 1.2.1.10). Catalysed by acetaldehyde dehydrogenase: MAV_0626.
  Crotonoyl-CoA <=> (S)-3-Hydroxybutanoyl-CoA. (S)-3-Hydroxybutanoyl-CoA <=> Crotonoyl-CoA + H2O (R03026, EC 4.2.1.17). Catalysed by enoyl-CoA hydratase: MAV_1195, MAV_1678, MAV_3307, MAV_3904; 3-hydroxyacyl-CoA dehydrogenase / enoyl-CoA hydratase / 3-hydroxybutyryl-CoA epimerase: MAV_0981, MAV_2701.
  (S)-3-Hydroxybutanoyl-CoA <=> Acetoacetyl-CoA. (S)-3-Hydroxybutanoyl-CoA + NAD+ <=> Acetoacetyl-CoA + NADH + H+ (R01975, EC 1.1.1.35). Catalysed by 3-hydroxyacyl-CoA dehydrogenase / enoyl-CoA hydratase / 3-hydroxybutyryl-CoA epimerase: MAV_0981, MAV_2701.
  (S)-3-Hydroxybutanoyl-CoA <=> Acetoacetyl-CoA. (S)-3-Hydroxybutanoyl-CoA + NADP+ <=> Acetoacetyl-CoA + NADPH + H+ (R01976, EC 1.1.1.157). Catalysed by 3-hydroxybutyryl-CoA dehydrogenase: MAV_4681.
  (S)-3-Hydroxybutanoyl-CoA <=> (R)-3-Hydroxybutanoyl-CoA (R03276, EC 5.1.2.3). Catalysed by 3-hydroxyacyl-CoA dehydrogenase / enoyl-CoA hydratase / 3-hydroxybutyryl-CoA epimerase: MAV_0981, MAV_2701.

[Compounds on the reference map, across all species]
Pyruvate; Acetyl-CoA; L-Glutamate; 2-Oxoglutarate; Succinate; Succinyl-CoA; Fumarate; Methanol; Butanoyl-CoA; Acetoacetate; Acetone; Succinate semialdehyde; Butanoic acid; Acetoacetyl-CoA; 4-Aminobutanoate; (S)-3-Hydroxy-3-methylglutaryl-CoA; (R)-Malate; Diacetyl; (R)-Acetoin; Crotonoyl-CoA; 4-Hydroxybutanoic acid; (R)-3-Hydroxybutanoate; (S)-3-Hydroxybutanoyl-CoA; Maleic acid; Butanal; (S)-Acetoin; Propan-2-ol; Vinylacetyl-CoA; Glutaconyl-1-CoA; Butanoylphosphate; 2-Hydroxyglutarate; (R,R)-Butane-2,3-diol; (S,S)-Butane-2,3-diol; 2-Hydroxyglutaryl-CoA; (R)-3-Hydroxybutanoyl-CoA; (R)-3-((R)-3-Hydroxybutanoyloxy)butanoate; (S)-2-Acetolactate; 1-Butanol; Poly-beta-hydroxybutyrate; 3-Butynoate; 3-Butyn-1-al; 3-Butyn-1-ol; 4-Hydroxybutyryl-CoA; Methyl acetate; meso-2,3-Butanediol; Propane; Butane

[Modules complete in this genome]
  GABA (gamma-Aminobutyrate) shunt (M00027)

[Related pathways]
  Glycolysis / Gluconeogenesis; Citrate cycle (TCA cycle); Alanine, aspartate and glutamate metabolism; Arginine and proline metabolism; Pyruvate metabolism; Vitamin B6 metabolism
